Polypeptide chain elongation in Dolosicoccus paucivorans

Class: Protein biosynthesis. Proteins placed by automatic annotation (unreviewed entries).

Other members. Genes: efp (CJ205_00510, A0A2N6SQ79)
